Organism: Physcomitrium patens
Source: MapMan bin assignment (PLAZA 5.0)

Genes assigned to this bin (2):
- LOC112288406 (uncharacterized LOC112288406)
- LOC112292678 (uncharacterized LOC112292678)

MapMan bin: Cytoskeleton organisation > nuclear dynamics > nuclear shape determination > lamin-like protein (CRWN)
Identifier: 20.4.3.1
Parent bin: Cytoskeleton organisation > nuclear dynamics > nuclear shape determination
